# Cell wall organisation > hemicellulose > xyloglucan > biosynthesis > 1,2-beta-galactosyltransferase (MUR3)

Organism: Dioscorea dumetorum
Source: MapMan bin assignment (PLAZA 5.0)

Genes assigned to this bin (2):
- DDU914G0041
- DDU407G0287

Identifier: 21.2.1.1.3
Parent bin: Cell wall organisation > hemicellulose > xyloglucan > biosynthesis
